A KEGG organism pathway
Organism: Balearica regulorum gibbericeps (East African grey crowned-crane) (Eukaryotes > Animals > Birds > other Neoaves)
Derived from the reference map by orthology, which does not show that the pathway is active here.
Only part of this genome's gene assignments is listed here.

## Reaction sequence 1 (genes listed for only part of it)
(1) trans,trans-Farnesyl diphosphate => Presqualene diphosphate. 2 trans,trans-Farnesyl diphosphate <=> Diphosphate + Presqualene diphosphate (R00702, EC 2.5.1.21). Catalysed by farnesyl-diphosphate farnesyltransferase: FDFT1 (104638924).
(2) Presqualene diphosphate => Squalene. Presqualene diphosphate + NADPH + H+ <=> Diphosphate + Squalene + NADP+ (R02872, EC 2.5.1.21). Catalysed by farnesyl-diphosphate farnesyltransferase: FDFT1.
(3) Squalene => (S)-2,3-Epoxysqualene. Squalene + Oxygen + [Reduced NADPH---hemoprotein reductase] <=> (S)-2,3-Epoxysqualene + [Oxidized NADPH---hemoprotein reductase] + H2O (R02874, EC 1.14.14.17). Catalysed by squalene monooxygenase: SQLE (104629202).
(4) (S)-2,3-Epoxysqualene <=> Lanosterol (R03199, EC 5.4.99.7). Catalysed by lanosterol synthase: LSS (104638911).
(5) Lanosterol => 4,4-Dimethyl-5alpha-cholesta-8,14,24-trien-3beta-ol. Lanosterol + 3 [Reduced NADPH---hemoprotein reductase] + 3 Oxygen <=> 4,4-Dimethyl-5alpha-cholesta-8,14,24-trien-3beta-ol + Formate + 3 [Oxidized NADPH---hemoprotein reductase] + 4 H2O (R05640, EC 1.14.14.154). Catalysed by sterol 14alpha-demethylase: CYP51A1 (104636085).
(6) 4,4-Dimethyl-5alpha-cholesta-8,14,24-trien-3beta-ol => 14-Demethyllanosterol. 14-Demethyllanosterol + NADP+ <=> 4,4-Dimethyl-5alpha-cholesta-8,14,24-trien-3beta-ol + NADPH + H+ (R05639, EC 1.3.1.70). Catalysed by Delta14-sterol reductase (lamin-B receptor): LBR (104629188).
(7) 14-Demethyllanosterol => 4alpha-Methylzymosterol-4-carboxylate. 14-Demethyllanosterol + 6 Ferrocytochrome b5 + 3 Oxygen + 6 H+ <=> 4alpha-Methylzymosterol-4-carboxylate + 6 Ferricytochrome b5 + 4 H2O (R07509, EC 1.14.18.9). Catalysed by methylsterol monooxygenase: MSMO1 (104630936).
(8) 4alpha-Methylzymosterol-4-carboxylate => 3-Keto-4-methylzymosterol. 4alpha-Methylzymosterol-4-carboxylate + NADP+ <=> 3-Keto-4-methylzymosterol + NADPH + H+ + CO2 (R07494, EC 1.1.1.170). Catalysed by sterol-4alpha-carboxylate 3-dehydrogenase (decarboxylating): NSDHL (104640030).
(9) 3-Keto-4-methylzymosterol => 4alpha-Methylzymosterol. 3-Keto-4-methylzymosterol + NADPH + H+ <=> 4alpha-Methylzymosterol + NADP+ (R07495, EC 1.1.1.270). Catalysed by 17beta-estradiol 17-dehydrogenase / 3beta-hydroxysteroid 3-dehydrogenase: HSD17B7 (104629966).
(10) 4alpha-Methylzymosterol => 4alpha-Carboxy-5alpha-cholesta-8,24-dien-3beta-ol. 4alpha-Methylzymosterol + 6 Ferrocytochrome b5 + 3 Oxygen + 6 H+ <=> 4alpha-Carboxy-5alpha-cholesta-8,24-dien-3beta-ol + 6 Ferricytochrome b5 + 4 H2O (R12403, EC 1.14.18.9). Catalysed by methylsterol monooxygenase: MSMO1.
(11) 4alpha-Carboxy-5alpha-cholesta-8,24-dien-3beta-ol => Zymosterone. 4alpha-Carboxy-5alpha-cholesta-8,24-dien-3beta-ol + NADP+ <=> Zymosterone + NADPH + H+ + CO2 (R12404, EC 1.1.1.170). Catalysed by sterol-4alpha-carboxylate 3-dehydrogenase (decarboxylating): NSDHL.
(12) Zymosterone => Zymosterol. Zymosterone + NADPH + H+ <=> Zymosterol + NADP+ (R12405, EC 1.1.1.270). Catalysed by 17beta-estradiol 17-dehydrogenase / 3beta-hydroxysteroid 3-dehydrogenase: HSD17B7.
(13) Zymosterol <=> 5alpha-Cholest-8-en-3beta-ol. Zymosterol + NADPH + H+ <=> 5alpha-Cholest-8-en-3beta-ol + NADP+ (R07498, EC 1.3.1.72). Catalysed by Delta24-sterol reductase: DHCR24 (104638083).
(14) 5alpha-Cholest-8-en-3beta-ol => Lathosterol. Reaction R03353.
(15) Lathosterol => 7-Dehydrocholesterol. Reaction R07215.
(16) 7-Dehydrocholesterol => Cholesterol. Cholesterol + NAD+ <=> 7-Dehydrocholesterol + NADH + H+ (R01451, EC 1.3.1.21). Catalysed by 7-dehydrocholesterol reductase: DHCR7 (104633339). Alternatively: Cholesterol + NADP+ <=> 7-Dehydrocholesterol + NADPH + H+ (R01456, EC 1.3.1.21). Catalysed by 7-dehydrocholesterol reductase: DHCR7.

## Further reactions
* Obtusifoliol => 4alpha-Methyl-5alpha-ergosta-8,14,24(28)-trien-3beta-ol. Obtusifoliol + 3 [Reduced NADPH---hemoprotein reductase] + 3 Oxygen <=> 4alpha-Methyl-5alpha-ergosta-8,14,24(28)-trien-3beta-ol + Formate + 3 [Oxidized NADPH---hemoprotein reductase] + 4 H2O (R05731, EC 1.14.14.154). Catalysed by sterol 14alpha-demethylase: CYP51A1.
* 5-Dehydroavenasterol <=> Isofucosterol (R07487, EC 1.3.1.21). Catalysed by 7-dehydrocholesterol reductase: DHCR7.
* Isofucosterol => beta-Sitosterol. Isofucosterol + NADPH + H+ <=> beta-Sitosterol + NADP+ (R07488, EC 1.3.1.-). Catalysed by Delta24-sterol reductase: DHCR24.
* 5-Dehydroepisterol <=> 24-Methylenecholesterol (R07492, EC 1.3.1.21). Catalysed by 7-dehydrocholesterol reductase: DHCR7.
* 24-Methylenecholesterol => Campesterol. 24-Methylenecholesterol + NADPH + H+ <=> Campesterol + NADP+ (R07493, EC 1.3.1.-). Catalysed by Delta24-sterol reductase: DHCR24.
* Vitamin D3 => Calcidiol. Calcidiol + [Oxidized NADPH---hemoprotein reductase] + H2O <=> Vitamin D3 + [Reduced NADPH---hemoprotein reductase] + Oxygen (R03611, EC 1.14.14.24). Catalysed by vitamin D 25-hydroxylase: CYP2R1 (104639866).
* 24-Methylenecholesterol => 24-epi-Campesterol. 24-Methylenecholesterol + NADPH + H+ <=> 24-epi-Campesterol + NADP+ (R11096, EC 1.3.1.-). Catalysed by Delta24-sterol reductase: DHCR24.
* Lanosterol <=> 24,25-Dihydrolanosterol. Lanosterol + NADPH + H+ <=> 24,25-Dihydrolanosterol + NADP+ (R03689, EC 1.3.1.72). Catalysed by Delta24-sterol reductase: DHCR24.
* Lanosterol => 4,4-Dimethyl-5alpha-cholesta-8,14,24-trien-3beta-ol. Lanosterol + 6 Reduced ferredoxin + 6 H+ + 3 Oxygen <=> 4,4-Dimethyl-5alpha-cholesta-8,14,24-trien-3beta-ol + Formate + 6 Oxidized ferredoxin + 4 H2O (R12323, EC 1.14.15.36). Catalysed by sterol 14alpha-demethylase: CYP51A1.
* 14-Demethyllanosterol <=> 4,4-Dimethyl-5alpha-cholesta-8-en-3beta-ol. 14-Demethyllanosterol + NADPH + H+ <=> 4,4-Dimethyl-5alpha-cholesta-8-en-3beta-ol + NADP+ (R07499, EC 1.3.1.72). Catalysed by Delta24-sterol reductase: DHCR24.
* 7-Dehydrodesmosterol <=> 7-Dehydrocholesterol. 7-Dehydrodesmosterol + NADPH + H+ <=> 7-Dehydrocholesterol + NADP+ (R07507, EC 1.3.1.72). Catalysed by Delta24-sterol reductase: DHCR24.
* Lathosterol <=> 5alpha-Cholesta-7,24-dien-3beta-ol. Lathosterol + NADP+ <=> 5alpha-Cholesta-7,24-dien-3beta-ol + NADPH + H+ (R05703, EC 1.3.1.72). Catalysed by Delta24-sterol reductase: DHCR24.
* Cholesterol <=> Desmosterol. Cholesterol + NADP+ <=> Desmosterol + H+ + NADPH (R01457, EC 1.3.1.72). Catalysed by Delta24-sterol reductase: DHCR24.
* Cholesterol <=> Cholesterol ester. Acyl-CoA + Cholesterol <=> CoA + Cholesterol ester (R01461, EC 2.3.1.26). Catalysed by sterol O-acyltransferase: SOAT1 (104639838).
* Cholesterol ester => Cholesterol. Cholesterol ester + H2O <=> Cholesterol + Fatty acid (R01462, EC 3.1.1.13). Catalysed by lysosomal acid lipase/cholesteryl ester hydrolase: 104633349, 104642054, LIPA (104642626); bile salt-stimulated lipase: CEL (104637497).
* Calcidiol => Secalciferol. Calcidiol + 2 Reduced adrenal ferredoxin + 2 H+ + Oxygen <=> Secalciferol + 2 Oxidized adrenal ferredoxin + H2O (R09516, EC 1.14.15.16). Catalysed by vitamin D3 24-hydroxylase: CYP24A1 (104629802).
* Calcitriol => Calcitetrol. Calcitriol + 2 Reduced adrenal ferredoxin + 2 H+ + Oxygen <=> Calcitetrol + 2 Oxidized adrenal ferredoxin + H2O (R09515, EC 1.14.15.16). Catalysed by vitamin D3 24-hydroxylase: CYP24A1.

Name of this pathway: Steroid biosynthesis - Balearica regulorum gibbericeps (East African grey crowned-crane)
KEGG pathway breg00100
Class: Metabolism > Lipid metabolism
